# Cell wall organisation > hemicellulose > heteromannan

Organism: Lonicera japonica
Source: MapMan bin assignment (PLAZA 5.0)

Cell wall organisation > hemicellulose > heteromannan > biosynthesis (16):
Lj1A21T73 Lj2A128T37 Lj2A230T64 Lj2A995T22 Lj2C27T11 Lj3C887T8 Lj3C986T7 Lj4A163T75 Lj5A170T101 Lj5A24T53 Lj6C615T18 Lj7A109T44 Lj8A314T32 Lj8A317T44 Lj9A541T93 Lju41C28T20

Cell wall organisation > hemicellulose > heteromannan > modification and degradation (8):
Lj1C721T2, Lj2C58T5, Lj4A204T69, Lj4A36T69, Lj7C418T4, Lj8A111T53, Lj8C210G14, Lj9A591G84

Identifier: 21.2.3
Parent bin: Cell wall organisation > hemicellulose
Child terms with annotated genes: Cell wall organisation > hemicellulose > heteromannan > biosynthesis (16); Cell wall organisation > hemicellulose > heteromannan > modification and degradation (8)
